EMBL GEMs Rhodococcus yunnanensis NBRC 103083: Reactions with no subsystem
Organism: Rhodococcus yunnanensis NBRC 103083
21 reactions and 16 genes.

reaction | equation | compartment | EC | gene rule | PMID
Alcohol dehydrogenase (propanol) | Nicotinamide adenine dinucleotide + 1-Propanol ⇌ H+ + Nicotinamide adenine dinucleotide - reduced + Propanal | cytosol | 1.1.1.202 | WP_072804362.1 or WP_084727290.1 | -
Arsenate reductase (thioredoxin) | Arsenate + Reduced thioredoxin → Arsenite + H2O + Oxidized thioredoxin | cytosol | 1.20.4.4 | WP_072803531.1 | -
Cystathionine b synthase | L-Homocysteine + L-Serine → H2O + L Cystathionine | cytosol | - | - | -
Cystathionine g lyase | H2O + L Cystathionine → 2-Oxobutanoate + L-Cysteine + Ammonium | cytosol | - | WP_072803628.1 | -
Cysteine lyase (nadph) | L-Cysteine + H+ + Nicotinamide adenine dinucleotide phosphate - reduced → L-Alanine + Hydrogen sulfide + Nicotinamide adenine dinucleotide phosphate | cytosol | - | WP_072806987.1 | -
Biomass reaction | 0.000215957 10-Formyltetrahydrofolate + 0.497466 L-Alanine + 0.000215957 S-Adenosyl-L-methionine + 0.286451 L-Arginine + 0.233442 L-Asparagine + 0.233442 L-Aspartate + 52.4155 ATP + 0.00504062 Calcium + 0.00504062 Chloride + 0.000557809 Coenzyme A + 9.68419e-05 Co2+ + 0.129292 CTP + 0.000686609 Cu2+ + 0.0886878 L-Cysteine + 0.0253397 DATP + 0.0261638 DCTP + 0.0261638 DGTP + 0.0253397 DTTP + 0.000215957 Flavin adenine dinucleotide oxidized + 0.00650293 Fe2+ + 0.00756142 Fe3+ + 0.254849 L-Glutamine + 0.254849 L-Glutamate + 0.59329 Glycine + 0.208303 GTP + 47.0666 H2O + 0.0917461 L-Histidine + 0.281354 L-Isoleucine + 0.189029 Potassium + 0.436303 L-Leucine + 0.332324 L-Lysine + 0.148832 L-Methionine + 0.00840103 Magnesium + 0.000215957 5,10-Methylenetetrahydrofolate + 0.000669178 Mn2+ + 9.68419e-05 Menaquinol 8 + 0.00177318 Nicotinamide adenine dinucleotide + 0.000432883 Nicotinamide adenine dinucleotide phosphate + 0.179414 L-Phenylalanine + 0.214074 L-Proline + 0.000215957 Pyridoxal 5'-phosphate + 0.000215957 Riboflavin + 0.208977 L-Serine + 0.004201 Sulfate + 0.000215957 5,6,7,8-Tetrahydrofolate + 0.000215957 Thiamine diphosphate + 0.245675 L-Threonine + 0.0550478 L-Tryptophan + 0.133541 L-Tyrosine + 0.0968419 Undecaprenyl-diphospho-N-acetylmuramoyl-(N-acetylglucosamine)-L-ala-D-glu-meso-2,6-diaminopimeloyl-D-ala-D-ala + 0.139553 UTP + 0.409798 L-Valine + 0.000330231 Zinc → 52.2462 ADP + 52.2462 H+ + 52.242 Phosphate + 0.749462 Diphosphate | cytosol | - | - | -
3 hydroxyacyl CoA dehydratase  3 hydroxydodecanoyl CoA | (S)-3-Hydroxydodecanoyl-CoA ⇌ H2O + Trans Dodec 2 enoyl CoA | cytosol | - | WP_072803191.1 or WP_072807321.1 | -
NAD(P)H-flavin oxidoreductase | Reduced FMN + Nicotinamide adenine dinucleotide phosphate → FMN + H+ + Nicotinamide adenine dinucleotide phosphate - reduced | cytosol | 1.5.1.39 | WP_072801598.1 | -
3 hydroxyacyl CoA dehydrogenase  acetoacetyl CoA | Acetoacetyl-CoA + H+ + Nicotinamide adenine dinucleotide - reduced ⇌ Nicotinamide adenine dinucleotide + S 3 Hydroxybutyryl CoA | cytosol | - | WP_072803051.1 | -
3 hydroxyacyl CoA dehydratase  3 hydroxybutanoyl CoA | S 3 Hydroxybutyryl CoA ⇌ Crotonoyl-CoA + H2O | cytosol | - | WP_072803191.1 or WP_072807321.1 | -
HOPNTAL3 | 4-Hydroxy-2-oxopentanoate → Acetaldehyde + Pyruvate | cytosol | 4.1.3.39 | WP_072806111.1 | -
Acetohydroxy acid isomeroreductase | (S)-2-Acetolactate + H+ + Nicotinamide adenine dinucleotide phosphate - reduced → (R)-2,3-Dihydroxy-3-methylbutanoate + Nicotinamide adenine dinucleotide phosphate | cytosol | 1.1.1.86 | WP_072807278.1 | -
3-ketoacyl-CoA thiolase | 3-Oxohexanoyl-CoA + Coenzyme A → Acetyl-CoA + Butanoyl-CoA | cytosol | 2.3.1.9 | WP_072804948.1 or WP_072806281.1 | -
3-ketoacyl-CoA thiolase | 3-Oxooctanoyl-CoA + Coenzyme A → Acetyl-CoA + Hexanoyl-CoA (n-C6:0CoA) | cytosol | 2.3.1.9 | WP_072804948.1 or WP_072806281.1 | -
3-ketoacyl-CoA thiolase | 3-Oxodecanoyl-CoA + Coenzyme A → Acetyl-CoA + Octanoyl-CoA (n-C8:0CoA) | cytosol | 2.3.1.9 | WP_072804948.1 or WP_072806281.1 | -
3-ketoacyl-CoA thiolase | 3-Oxododecanoyl-CoA + Coenzyme A → Acetyl-CoA + Decanoyl-CoA (n-C10:0CoA) | cytosol | 2.3.1.9 | WP_072804948.1 or WP_072806281.1 | -
3-ketoacyl-CoA thiolase | 3-Oxotetradecanoyl-CoA + Coenzyme A → Acetyl-CoA + Dodecanoyl-CoA (n-C12:0CoA) | cytosol | 2.3.1.9 | WP_072804948.1 or WP_072806281.1 | -
3-ketoacyl-CoA thiolase | 3-Oxohexadecanoyl-CoA + Coenzyme A → Acetyl-CoA + Tetradecanoyl-CoA (n-C14:0CoA) | cytosol | 2.3.1.9 | WP_072804948.1 or WP_072806281.1 | -
Nicotinate phosphoribosyltransferase | Nicotinate D-ribonucleotide + Diphosphate ⇌ H+ + Nicotinate + 5-Phospho-alpha-D-ribose 1-diphosphate | cytosol | - | WP_072802640.1 | -
Phosphoglycerate mutase | 3-Phospho-D-glycerate ⇌ D-Glycerate 2-phosphate | cytosol | 5.4.2.12 | WP_072806893.1 | -
PPGKr | D-Glucose 6-phosphate + H2O → D-Glucose + Phosphate | cytosol | 3.1.3.9 | WP_072801989.1 | -

Genes: WP_072804362.1, WP_084727290.1, WP_072803531.1, WP_072806987.1, WP_072803628.1, WP_072803191.1, WP_072807321.1, WP_072801598.1, WP_072803051.1, WP_072806111.1, WP_072807278.1, WP_072804948.1, WP_072806281.1, WP_072802640.1, WP_072806893.1, WP_072801989.1